Limonene and pinene degradation - Mycolicibacter sinensis
KEGG pathway mjd00903
Organism: Mycolicibacter sinensis (Prokaryotes > Bacteria > Actinomycetota > Mycolicibacter)
Derived from the reference map by orthology, which does not show that the pathway is active here.
Class: Metabolism > Metabolism of terpenoids and polyketides

Reactions:
  Perillyl aldehyde => Perillic acid. Perillyl aldehyde + H2O + NAD+ <=> Perillic acid + NADH + H+ (R06366, EC 1.2.1.3). Catalysed by aldehyde dehydrogenase (NAD+): JDM601_0095, JDM601_0194, aldA_2 (JDM601_1113), aldA_2 (JDM601_3365), aldA (JDM601_3449), aldA (JDM601_3478), JDM601_3519, aldA (JDM601_3600), aldA (JDM601_3733), JDM601_3806, JDM601_4261.
  (R)-Limonene => Limonene-1,2-epoxide. (R)-Limonene + NADH + Oxygen + H+ <=> Limonene-1,2-epoxide + NAD+ + H2O (R06398, EC 1.14.13.107). Catalysed by limonene 1,2-monooxygenase: JDM601_3901.
  Limonene-1,2-epoxide => Limonene-1,2-diol. Limonene-1,2-epoxide + H2O <=> Limonene-1,2-diol (R05784, EC 3.3.2.8). Catalysed by limonene-1,2-epoxide hydrolase: JDM601_2488.
  (S)-Limonene => (4S)-Limonene-1,2-epoxide. (S)-Limonene + NADH + H+ + Oxygen <=> (4S)-Limonene-1,2-epoxide + NAD+ + H2O (R09385, EC 1.14.13.107). Catalysed by limonene 1,2-monooxygenase: JDM601_3901.
  (4S)-Limonene-1,2-epoxide => (1R,2R,4S)-Limonene-1,2-diol. (4S)-Limonene-1,2-epoxide + H2O <=> (1R,2R,4S)-Limonene-1,2-diol (R09387, EC 3.3.2.8). Catalysed by limonene-1,2-epoxide hydrolase: JDM601_2488.
  (S)-Limonene => (4S)-Limonene-1,2-epoxide. (S)-Limonene + NADPH + Oxygen + H+ <=> (4S)-Limonene-1,2-epoxide + NADP+ + H2O (R09389, EC 1.14.13.107). Catalysed by limonene 1,2-monooxygenase: JDM601_3901.
  (R)-Limonene => Limonene-1,2-epoxide. (R)-Limonene + NADPH + Oxygen + H+ <=> Limonene-1,2-epoxide + NADP+ + H2O (R09393, EC 1.14.13.107). Catalysed by limonene 1,2-monooxygenase: JDM601_3901.
